Cytoskeleton organisation > microtubular network > alpha-beta-Tubulin heterodimer > component beta-Tubulin
Lactuca sativa, MapMan bin assignment (PLAZA 5.0)

Identifier: 20.1.1.2
Parent bin: Cytoskeleton organisation > microtubular network > alpha-beta-Tubulin heterodimer

Genes assigned to this bin (11):
Lsat_1_v5_gn_5_111360, Lsat_1_v5_gn_5_171060, Lsat_1_v5_gn_8_30681, Lsat_1_v5_gn_9_25361, Lsat_1_v5_gn_6_5880, Lsat_1_v5_gn_6_6441, Lsat_1_v5_gn_2_9641, Lsat_1_v5_gn_9_33260, Lsat_1_v5_gn_9_46981, Lsat_1_v5_gn_8_72280, Lsat_1_v5_gn_3_7300
